EMBL GEMs Kluyvera ascorbata ATCC 33433: Methionine Metabolism
Organism: Kluyvera ascorbata ATCC 33433
16 reactions and 16 genes.
The model file names no subsystems; reactions are grouped by the subsystem or pathway that their identifiers have in BiGG, VMH, KEGG or MetaCyc, so a group may be only a fragment of its pathway.

1. Homoserine O-succinyltransferase (HSST), EC 2.3.1.46
   L-Homoserine + Succinyl-CoA => CoA + O-Succinyl-L-homoserine  (cytosol)
   Genes: WP_035897895.1

2. O-succinylhomoserine lyase (L-cysteine) (SHSL1), EC 2.5.1.48
   L-Cysteine + O-Succinyl-L-homoserine => L-Cystathionine + H+ + Succinate  (cytosol)
   Genes: metB

3. Cystathionine b-lyase (CYSTL), EC 4.4.1.8
   L-Cystathionine + H2O => L-Homocysteine + Ammonium + Pyruvate  (cytosol)
   Genes: WP_035891422.1 or WP_035892084.1 or WP_035897887.1

4. Homocysteine S-methyltransferase (HCYSMT), EC 2.1.1.10
   S-Adenosyl-L-methionine + L-Homocysteine => S-Adenosyl-L-homocysteine + H+ + L-Methionine  (cytosol)
   Genes: WP_035896520.1

5. S-adenosylhomocysteine nucleosidase (AHCYSNS), EC 3.2.2.9
   S-Adenosyl-L-homocysteine + H2O => Adenine + S-Ribosyl-L-homocysteine  (cytosol)
   Genes: mtnN or WP_035891954.1

6. S-ribosylhomocysteine cleavage enzyme (RHCCE), EC 4.4.1.21
   S-Ribosyl-L-homocysteine => 4,5-dihydroxy-2,3-pentanedione + L-Homocysteine  (cytosol)
   Genes: luxS

7. 4,5-dihydroxy-2,3-pentanedione cyclization (spontaneous) (DHPTDCs2)
   4,5-dihydroxy-2,3-pentanedione => (2R,4S)-2-methyl-2,4-dihydroxydihydrofuran-3-one  (cytosol)
   Genes: none (spontaneous)

8. (2R,4S)-2-methyl-2,3,3,4-tetrahydroxytetrahydrofuran synthesis (spontaneous) (MTHTHFSs)
   H2O + (2R,4S)-2-methyl-2,4-dihydroxydihydrofuran-3-one => (2R,4S)-2-methyl-2,3,3,4-tetrahydroxytetrahydrofuran  (cytosol)
   Genes: none (spontaneous)

9. Homocysteine Methyltransferase (HCYSMT2), EC 2.1.1.10
   L-Homocysteine + S-Methyl-L-methionine => H+ + 2 L-Methionine  (cytosol)
   Genes: WP_035896520.1

10. Methionine adenosyltransferase (METAT), EC 2.5.1.6
   ATP + H2O + L-Methionine => S-Adenosyl-L-methionine + Phosphate + Diphosphate  (cytosol)
   Genes: metK

11. Cytosine 5 methyltransferase (CYTOM), EC 2.1.1.37
   S-Adenosyl-L-methionine + Cytosine <=> S-Adenosyl-L-homocysteine + H+ + 5-Methylcytosine  (cytosol)

12. Methionine oxidation 2 (spontaneous) (METOX2s)
   Hydrogen peroxide + L-Methionine => H2O + L-methionine-R-sulfoxide  (cytosol)
   Genes: none (spontaneous)

13. L-methionine-R-sulfoxide reductase (METSOXR2), EC 1.8.4.14
   L-methionine-R-sulfoxide + Reduced thioredoxin => H2O + L-Methionine + Oxidized thioredoxin  (cytosol)
   Genes: (trxA and msrB) or (WP_035893806.1 and msrB)

14. Methionine synthase (METS), EC 2.1.1.13
   5-Methyltetrahydrofolate + L-Homocysteine => H+ + L-Methionine + 5,6,7,8-Tetrahydrofolate  (cytosol)
   Genes: WP_035895217.1

15. METS (METS_1), EC 2.1.1.13
   5-Methyltetrahydrofolate + L-Homocysteine => L-Methionine + 5,6,7,8-Tetrahydrofolate  (cytosol)
   Genes: WP_035895217.1

16. L-methionine-S-oxide reductase (METSOXR1), EC 1.8.4.14
   L-Methionine Sulfoxide + Reduced thioredoxin => H2O + L-Methionine + Oxidized thioredoxin  (cytosol)
   Genes: (trxA and WP_035893101.1) or (trxA and msrA) or (WP_035893101.1 and WP_035893806.1) or (WP_035893806.1 and msrA)

Genes: mtnN, WP_035891954.1, WP_035891422.1, WP_035892084.1, WP_035897887.1, WP_035896520.1, WP_035897895.1, metK, WP_035895217.1, trxA, WP_035893101.1, msrA, WP_035893806.1, msrB, luxS, metB